Carbohydrate-active enzymes of one genome, by CAZy family (locus or protein name [GenBank protein]).
Glycoside Hydrolases (GH) in 40 proteins; GlycosylTransferases (GT) in 46 proteins; Carbohydrate Esterases (CE) in 4 proteins; Carbohydrate-Binding Modules (CBM) in 8 proteins

GH1 (4): HVW49_16355 (BglA) [QMO23501.1]; HVW49_04590 (AscB) [QMO21364.1]; HVW49_21165 (BglB) [QMO24365.1]; HVW49_21480 [QMO24421.1]
GH2 (1): HVW49_15460 [QMO23341.1]
GH3 (2): HVW49_11565 (NagZ) [QMO22640.1]; HVW49_13385 (BglX) [QMO22965.1]
GH4 (2): HVW49_09185 (CelF) [QMO22203.1]; HVW49_21375 [QMO24402.1]
GH8 (1): HVW49_19905 (BcsZ) [QMO24142.1]
GH13 (3): HVW49_20145 (MalS) [QMO24187.1]; HVW49_01950 (TreC) [QMO20881.1]; HVW49_08100 (AmyA) [QMO22003.1]
GH23 (5): HVW49_02760 (SltY) [QMO21025.1]; HVW49_11260 (EmtA) [QMO22585.1]; HVW49_05350 (MltF) [QMO21494.1]; HVW49_00930 [QMO20693.1]; HVW49_16690 (MltC) [QMO24655.1]
GH23+CBM50+CBM50 (1): HVW49_03985 (MltD) [QMO21248.1]
GH24 (2): HVW49_02505 [QMO20981.1]; HVW49_15780 (RrrD) [QMO23397.1]
GH25 (1): HVW49_13130 [QMO22916.1]
GH31 (1): HVW49_21530 (YicI) [QMO24428.1]
GH37 (2): HVW49_11245 [QMO22582.1]; HVW49_19840 (TreF) [QMO24129.1]
GH38 (1): HVW49_14150 (MngB) [QMO23100.1]
GH73 (1): HVW49_11685 (FlgJ) [QMO22663.1]
GH77 (1): HVW49_19275 (MalQ) [QMO24027.1]
GH102 (1): HVW49_04075 (MltA) [QMO21262.1]
GH103 (1): HVW49_04640 (MltB) [QMO21374.1]
GH104 (1): HVW49_00070 [QMO20544.1]
GH186 (2): HVW49_11835 (MdoG) [QMO24605.1]; HVW49_10015 [QMO22354.1]
GHnc (3): HVW49_20140 [QMO24186.1]; HVW49_22575 [QMO24789.1]; HVW49_11610 (YceG) [QMO22648.1]
GT2 (10): HVW49_19915 (BcsA) [QMO24144.1]; HVW49_20350 [QMO24225.1]; HVW49_19635 [QMO24092.1]; HVW49_05655 [QMO21543.1]; HVW49_12890 (WcaE) [QMO22871.1]; HVW49_11830 (MdoH) [QMO22690.1]; HVW49_12910 (WcaA) [QMO22875.1]; HVW49_06900 (ArnC) [QMO21778.1]; HVW49_12780 [QMO22851.1]; HVW49_11975 (PgaC) [QMO22714.1]
GT4 (7): HVW49_12030 [QMO22724.1]; HVW49_12765 [QMO22848.1]; HVW49_12770 [QMO22849.1]; HVW49_12865 (WcaI) [QMO22867.1]; HVW49_12835 (WcaL) [QMO22861.1]; HVW49_21675 (WaaB) [QMO24456.1]; HVW49_21660 (RfaG) [QMO24453.1]
GT5 (1): HVW49_19380 (GlgA) [QMO24044.1]
GT8 (2): HVW49_21680 (WaaO) [QMO24457.1]; HVW49_21685 (RfaJ) [QMO24458.1]
GT9 (4): HVW49_21715 (RfaF) [QMO24464.1]; HVW49_21700 [QMO24461.1]; HVW49_21655 (RfaQ) [QMO24452.1]; HVW49_21710 (RfaC) [QMO24463.1]
GT19 (1): HVW49_03835 (LpxB) [QMO21225.1]
GT20 (1): HVW49_07920 (OtsA) [QMO21969.1]
GT26 (1): HVW49_20810 (RffM) [QMO24303.1]
GT28 (1): HVW49_03375 (MurG) [QMO21140.1]
GT30 (1): HVW49_21650 (WaaA) [QMO24451.1]
GT35 (2): HVW49_19375 (GlgP) [QMO24043.1]; HVW49_19280 (MalP) [QMO24028.1]
GT51 (4): HVW49_05775 (PbpC) [QMO21565.1]; HVW49_19145 (MrcA) [QMO24004.1]; HVW49_18305 (MtgA) [QMO23849.1]; HVW49_03670 (MrcB) [QMO21194.1]
GT56 (1): HVW49_20820 (RffT) [QMO24305.1]
GT73 (1): HVW49_21695 (WaaZ) [QMO24460.1]
GT83 (1): HVW49_06885 (ArnT) [QMO21775.1]
GT107+GT107 (1): HVW49_16760 [QMO23573.1]
GT119 (2): HVW49_03370 (FtsW) [QMO21139.1]; HVW49_14605 (MrdB) [QMO23179.1]
GT120 (1): HVW49_20815 (WzyE) [QMO24304.1]
GT121 (1): HVW49_21705 [QMO24462.1]
GTnc (3): HVW49_12900 (WcaC) [QMO22873.1]; HVW49_16155 (NrfB) [QMO23466.1]; HVW49_16775 [QMO23576.1]
CE4+GH153 (1): HVW49_11970 (PgaB) [QMO22713.1]
CE8 (1): HVW49_13960 [QMO23072.1]
CE9 (1): HVW49_14435 (NagA) [QMO23154.1]
CE11 (1): HVW49_03405 (LpxC) [QMO21146.1]
CBM34+GH13 (1): HVW49_15295 (MalZ) [QMO23309.1]
CBM48+GH13 (2): HVW49_19390 (GlgX) [QMO24046.1]; HVW49_19395 (GlgB) [QMO24047.1]
CBM50 (4): HVW49_04420 (NlpD) [QMO21330.1]; HVW49_04840 (KbP) [QMO21409.1]; HVW49_16210 [QMO23474.1]; HVW49_08635 (MepM) [QMO22099.1]

Name of this entry: Escherichia fergusonii RHB10-C23.